1,6-anhydro-N-acetylmuramate degradation in Photobacterium galatheae

Class: Amino-sugar metabolism. Proteins placed by automatic annotation (unreviewed entries).

Member: anhydro-N-acetylmuramic acid kinase (EC 2.7.1.170). Genes: anmK (EA58_18140, A0A066RIV3)
  1,6-anhydro-N-acetyl-beta-muramate + ATP + H2O = N-acetyl-D-muramate 6-phosphate + ADP + H(+) [RHEA:24952]
